EMBL GEMs Marmoricola aequoreus NRRL B 24464: Central Metabolism
Organism: Marmoricola aequoreus NRRL B 24464
6 reactions and 12 genes.
The model file names no subsystems; reactions are grouped by the subsystem or pathway that their identifiers have in BiGG, VMH, KEGG or MetaCyc, so a group may be only a fragment of its pathway.

1. Glycerol-3-phosphate dehydrogenase (FAD), EC 1.1.99.5
   FAD + Glycerol 3-phosphate => Dihydroxyacetone phosphate + FADH2  (cytosol)
   Genes: WP_030486058.1

2. Gamma-hydroxybutyrate dehydrogenase (NADPH), EC 1.1.1.-, 1.1.1.
   H+ + NADPH + Succinic semialdehyde <=> Gamma-hydroxybutyrate + NADP+  (cytosol)
   Genes: WP_030483378.1

3. Isobutyryl-CoA mutase, EC 5.4.99.13
   Butanoyl-CoA <=> Isobutyryl-CoA  (cytosol)
   Genes: WP_030485074.1 and WP_051706019.1

4. Inositol 2-dehydrogenase, EC 1.1.1.18
   Myo-Inositol + NAD+ => H+ + NADH + 2-Inosose  (cytosol)
   Genes: WP_030482959.1 or WP_030484745.1 or WP_036196228.1

5. 3-oxoacid CoA-transferase (Succinyl-CoA: acetoacetate), EC 2.8.3.5
   Acetoacetate + Succinyl-CoA => Acetoacetyl-CoA + Succinate  (cytosol)
   Genes: WP_030483333.1 and WP_030483334.1

6. Fumarate reductase / succinate dehydrogenase (irreversible) (periplasmic, membrane potential dissipating)
   Menaquinone 8 [cytosol] + Succinate [cytosol] + 2 H+ [periplasm] => Fumarate [cytosol] + 2 H+ [cytosol] + Menaquinol 8 [cytosol]
   Genes: WP_030485054.1 and WP_030485055.1 and WP_030485056.1

Genes: WP_030485054.1, WP_030485055.1, WP_030485056.1, WP_030486058.1, WP_030483378.1, WP_030485074.1, WP_051706019.1, WP_030482959.1, WP_030484745.1, WP_036196228.1, WP_030483333.1, WP_030483334.1